# Nucleotide excision repair - Hippocampus comes (tiger tail seahorse)
KEGG pathway hcq03420
Organism: Hippocampus comes (tiger tail seahorse) (Eukaryotes > Animals > Fishes > other Teleostei)
Projected from a reference pathway through KEGG orthologs, so not all of it need apply to this organism.
Class: Genetic Information Processing > Replication and repair

Genes:
* cdk7 (109514144): cyclin-dependent kinase 7 [K02202; EC 2.7.11.22, 2.7.11.23]
* pole (109511643): DNA polymerase epsilon catalytic subunit A [K02324; EC 2.7.7.7]
* pole2 (109526782): DNA polymerase epsilon subunit 2 isoform X1 [K02325; EC 2.7.7.7]
* pole3 (109514459): DNA polymerase epsilon subunit 3 [K02326; EC 2.7.7.7]
* pold1 (109514851): DNA polymerase delta catalytic subunit [K02327; EC 2.7.7.7]
* pold2 (109510673): DNA polymerase delta subunit 2 isoform X1 [K02328]
* polr2a (109508358): DNA-directed RNA polymerase II subunit RPB1 [K03006; EC 2.7.7.6]
* polr2l (109514356): DNA-directed RNA polymerases I, II, and III subunit RPABC5 [K03007]
* polr2j (109522404): DNA-directed RNA polymerase II subunit RPB11-a isoform X1 [K03008]
* polr2k (109512022): DNA-directed RNA polymerases I, II, and III subunit RPABC4 [K03009]
* polr2b (109508323): DNA-directed RNA polymerase II subunit RPB2 [K03010; EC 2.7.7.6]
* polr2c (109513074): DNA-directed RNA polymerase II subunit RPB3 [K03011]
* polr2d (109514618): DNA-directed RNA polymerase II subunit RPB4 [K03012]
* 109522892: DNA-directed RNA polymerases I, II, and III subunit RPABC1-like [K03013]
* polr2eb (109532430): DNA-directed RNA polymerases I, II, and III subunit RPABC1 [K03013]
* polr2f (109516402): DNA-directed RNA polymerases I, II, and III subunit RPABC2 [K03014]
* polr2g (109524391): DNA-directed RNA polymerase II subunit RPB7 [K03015]
* polr2h (109518943): DNA-directed RNA polymerases I, II, and III subunit RPABC3 [K03016]
* 109519125: DNA-directed RNA polymerases I, II, and III subunit RPABC3 [K03016]
* polr2i (109512866): DNA-directed RNA polymerase II subunit RPB9 [K03017]
* gtf2h1 (109507513): general transcription factor IIH subunit 1 [K03141]
* gtf2h2 (109506821): general transcription factor IIH subunit 2-like [K03142]
* gtf2h3 (109514188): general transcription factor IIH subunit 3 [K03143]
* gtf2h4 (109528051): general transcription factor IIH subunit 4 [K03144]
* pold3 (109529519): DNA polymerase delta subunit 3 [K03504]
* pold4 (109521710): DNA polymerase delta subunit 4 isoform X1 [K03505]
* pole4 (109532274): DNA polymerase epsilon subunit 4 [K03506; EC 2.7.7.7]
* rbx1 (109514860): E3 ubiquitin-protein ligase RBX1 [K03868; EC 2.3.2.32]
* pcna (109526612): proliferating cell nuclear antigen [K04802]
* ccnh (109520681): cyclin-H [K06634]
* rpa1 (109518495): replication protein A 70 kDa DNA-binding subunit isoform X1 [K07466]
* ddb2 (109519449): DNA damage-binding protein 2 isoform X1 [K10140]
* ercc8 (109520663): DNA excision repair protein ERCC-8 [K10570]
* cul4b (109518745): cullin-4B [K10609]
* cul4a (109524525): cullin-4A [K10609]
* ddb1 (109525959): DNA damage-binding protein 1 [K10610]
* rpa2 (109513104): replication protein A 32 kDa subunit [K10739]
* rpa3 (109507704): replication protein A 14 kDa subunit [K10740]
* lig1 (109529490): DNA ligase 1 [K10747; EC 6.5.1.1, 6.5.1.6, 6.5.1.7]
* rfc1 (109519856): replication factor C subunit 1 isoform X1 [K10754]
* rfc2 (109510371): LOW QUALITY PROTEIN: replication factor C subunit 2 [K10755]
* rfc4 (109523454): replication factor C subunit 4 [K10755]
* rfc3 (109515629): replication factor C subunit 3 [K10756]
* rfc5 (109525315): replication factor C subunit 5 [K10756]
* xpc (109511825): DNA repair protein complementing XP-C cells isoform X1 [K10838]
* rad23ab (109525230): UV excision repair protein RAD23 homolog B-like [K10839]
* rad23b (109528114): UV excision repair protein RAD23 homolog B-like [K10839]
* rad23aa (109530036): UV excision repair protein RAD23 homolog A [K10839]
* cetn2 (109515832): centrin-2 [K10840]
* ercc6 (109512697): DNA excision repair protein ERCC-6 [K10841]
* mnat1 (109515987): CDK-activating kinase assembly factor MAT1 [K10842]
* ercc3 (109530149): TFIIH basal transcription factor complex helicase XPB subunit [K10843; EC 5.6.2.4]
* ercc2 (109529405): TFIIH basal transcription factor complex helicase XPD subunit isoform X1 [K10844; EC 5.6.2.3]
* gtf2h5 (109530988): general transcription factor IIH subunit 5 isoform X1 [K10845]
* ercc5 (109519679): DNA repair protein complementing XP-G cells [K10846]
* xpa (109519928): DNA repair protein complementing XP-A cells [K10847]
* ercc4 (109512072): DNA repair endonuclease XPF isoform X1 [K10848; EC 3.1.-.-]
* ercc1 (109523416): DNA excision repair protein ERCC-1 isoform X1 [K10849]
* polr2m (109525953): protein GRINL1A [K21987]
* 109526559: UV-stimulated scaffold protein A-like [K23720]
